Organism: Acidiferrobacter SPIII 3, genome GCF_003184265.1 (Gammaproteobacteria); 14 of 15 orthologous groups of one pathway present.

- NuoB, NADH:ubiquinone oxidoreductase 20 kD subunit (chain B) or related Fe-S oxidoreductase (COG0377; EC 7.1.1.2): C4901_RS04575 (WP_065970764.1, 158 aa)
- NuoD, NADH:ubiquinone oxidoreductase 49 kD subunit (chain D) (COG0649; EC 7.1.1.2): C4901_RS04585 (WP_110136330.1, 417 aa)
- NuoK, NADH:ubiquinone oxidoreductase subunit 11 or 4L (chain K) (COG0713; EC 7.1.1.2): C4901_RS04620 (WP_110136336.1, 101 aa)
- NuoA, NADH:ubiquinone oxidoreductase subunit 3 (chain A) (COG0838; EC 7.1.1.2): C4901_RS04570 (WP_110136328.1, 118 aa)
- NuoJ, NADH:ubiquinone oxidoreductase subunit 6 (chain J) (COG0839; EC 7.1.1.2): C4901_RS04615 (WP_110136335.1, 203 aa)
- NuoC, NADH:ubiquinone oxidoreductase 27 kD subunit (chain C) (COG0852; EC 7.1.1.2): C4901_RS04580 (WP_110136329.1, 200 aa)
- NuoH, NADH:ubiquinone oxidoreductase subunit 1 (chain H) (COG1005; EC 7.1.1.2): C4901_RS04605 (WP_110136333.1, 349 aa)
- NuoN, NADH:ubiquinone oxidoreductase subunit 2 (chain N) (COG1007; EC 7.1.1.2): C4901_RS04635 (WP_110136339.1, 477 aa)
- NuoM, NADH:ubiquinone oxidoreductase subunit 4 (chain M) (COG1008; EC 7.1.1.2): C4901_RS04630 (WP_110136338.1, 498 aa)
- NuoL, Membrane H+-translocase/NADH:ubiquinone oxidoreductase subunit 5 (chain L)/Multisubunit Na+/H+ antiporter, MnhA subunit (COG1009; EC 7.1.1.2): C4901_RS04625 (WP_110136337.1, 653 aa), C4901_RS10090 (WP_110138608.1, 561 aa), C4901_RS15095 (WP_110138036.1, 552 aa)
- NuoG, NADH dehydrogenase/NADH:ubiquinone oxidoreductase 75 kD subunit (chain G) (COG1034; EC 7.1.1.2): C4901_RS04600 (WP_110138521.1, 783 aa)
- NuoI, Formate hydrogenlyase subunit 6/NADH:ubiquinone oxidoreductase 23 kD subunit (chain I) (COG1143; EC 7.1.1.2): C4901_RS01900 (WP_110135891.1, 84 aa), C4901_RS02585 (WP_110136005.1, 262 aa), C4901_RS04610 (WP_110136334.1, 162 aa)
- NuoF, NADH:ubiquinone oxidoreductase, NADH-binding 51 kD subunit (chain F) (COG1894; EC 7.1.1.2): C4901_RS04595 (WP_110136332.1, 425 aa)
- NuoE, NADH:ubiquinone oxidoreductase 24 kD subunit (chain E) (COG1905; EC 7.1.1.2): C4901_RS04590 (WP_240611829.1, 156 aa)
Not found in this genome: NDUFA12 (COG3761)

Pathway or system: NADH dehydrogenase.
